Gut microbiome atlas model msp_0029: Primary bile acid biosynthesis
Organism: [Eubacterium] eligens (metagenomic species pangenome msp_0029)
4 reactions.
The model file names no subsystems; reactions are grouped by the subsystem or pathway that their identifiers have in BiGG, VMH, KEGG or MetaCyc, so a group may be only a fragment of its pathway.

1. Taurocholate amidohydrolase (rxn02015), EC 3.5.1.24
   H2O + Taurocholate <-> Taurine + Cholate  (cytosol)

2. chenodeoxycholoyltaurine amidohydrolase (rxn02796), EC 3.5.1.24, 3.5.1.74
   H2O + Taurochenodeoxycholate <-> Taurine + Chenodiol  (cytosol)

3. Glycochenodeoxycholate amidohydrolase (rxn02795), EC 3.5.1.24
   H2O + Glycochenodeoxycholate <-> Glycine + Chenodiol  (cytosol)

4. Glycocholate amidohydrolase (rxn04068), EC 3.5.1.24
   H2O + Glycocholate <-> Glycine + Cholate  (cytosol)